Protein glycosylation in Brassica oleracea var. oleracea

Class: Protein modification. Proteins placed by automatic annotation (unreviewed entries).

Member: alpha-1,3-mannosyl-glycoprotein 2-beta-N-acetylglucosaminyltransferase (EC 2.4.1.101). Genes: Bo7g120860 (A0A0D3DII9)
  N(4)-(alpha-D-Man-(1->3)-[alpha-D-Man-(1->3)-[alpha-D-Man-(1->6)]-alpha-D-Man-(1->6)]-beta-D-Man-(1->4)-beta-D-GlcNAc-(1->4)-beta-D-GlcNAc)-L-asparaginyl-[protein] (N-glucan mannose isomer 5A1,2) + UDP-N-acetyl-alpha-D-glucosamine = N(4)-{beta-D-GlcNAc-(1->2)-alpha-D-Man-(1->3)-[alpha-D-Man-(1->3)-[alpha-D-Man-(1->6)]-alpha-D-Man-(1->6)]-beta-D-Man-(1->4)-beta-D-GlcNAc-(1->4)-beta-D-GlcNAc}-L-asparaginyl-[protein] + UDP + H(+) [RHEA:11456]
Member: alpha-1,6-mannosyl-glycoprotein 2-beta-N-acetylglucosaminyltransferase (EC 2.4.1.143). Genes: Bo3g086660 (A0A0D3BDG7)
  an N(4)-{beta-D-GlcNAc-(1->2)-alpha-D-Man-(1->3)-[alpha-D-Man-(1->6)]-beta-D-Man-(1->4)-beta-D-GlcNAc-(1->4)-beta-D-GlcNAc}-L-asparaginyl-[protein] + UDP-N-acetyl-alpha-D-glucosamine = N(4)-{beta-D-GlcNAc-(1->2)-alpha-D-Man-(1->3)-[beta-D-GlcNAc-(1->2)-alpha-D-Man-(1->6)]-beta-D-Man-(1->4)-beta-D-GlcNAc-(1->4)-beta-D-GlcNAc}-L-asparaginyl-[protein] + UDP + H(+) [RHEA:12941]
Member: UDP-N-acetylglucosamine--dolichyl-phosphate N-acetylglucosaminephosphotransferase (EC 2.7.8.15). Genes: Bo4g013300 (A0A0D3BP44)
  a di-trans,poly-cis-dolichyl phosphate + UDP-N-acetyl-alpha-D-glucosamine = an N-acetyl-alpha-D-glucosaminyl-diphospho-di-trans,poly-cis-dolichol + UMP [RHEA:13289]
Member: starch synthase (EC 2.4.1.21). Genes: Bo5g014950 (A0A0D3C9D0)
  [(1->4)-alpha-D-glucosyl](n) + ADP-alpha-D-glucose = [(1->4)-alpha-D-glucosyl](n+1) + ADP + H(+) [RHEA:18189]
Member: dolichyl-phosphate beta-D-mannosyltransferase (EC 2.4.1.83). Genes: Bo5g030420 (A0A0D3CBT3)
  a di-trans,poly-cis-dolichyl phosphate + GDP-alpha-D-mannose = a di-trans,poly-cis-dolichyl beta-D-mannosyl phosphate + GDP [RHEA:21184]
Member: dolichyl-diphosphooligosaccharide--protein glycotransferase (EC 2.4.99.18). Genes: Bo1g034700 (A0A0D3A5K9), Bo2g018280 (A0A0D3AJZ8), Bo3g013780 (A0A0D3B1Z6), Bo5g086480 (A0A0D3CGH8), Bo5g086490 (A0A0D3CGH9), Bo6g046510 (A0A0D3CRW4), Bo9g152560 (A0A0D3EDZ9)
  a di-trans,poly-cis-dolichyl diphosphooligosaccharide + L-asparaginyl-[protein] = N(4)-(oligosaccharide-(1->4)-N-acetyl-beta-D-glucosaminyl-(1->4)-N-acetyl-beta-D-glucosaminyl)-L-asparaginyl-[protein] + a di-trans,poly-cis-dolichyl diphosphate + H(+) [RHEA:22980]
Member: GDP-Man:Man1GlcNAc2-PP-dolichol alpha-1,3-mannosyltransferase (EC 2.4.1.132); GDP-Man:Man2GlcNAc2-PP-dolichol alpha-1,6-mannosyltransferase (EC 2.4.1.257). Genes: Bo6g122320 (A0A0D3D1N7)
  a beta-D-Man-(1->4)-beta-D-GlcNAc-(1->4)-alpha-D-GlcNAc-diphospho-di-trans,poly-cis-dolichol + GDP-alpha-D-mannose = an alpha-D-Man-(1->3)-beta-D-Man-(1->4)-beta-D-GlcNAc-(1->4)-alpha-D-GlcNAc-diphospho-di-trans,poly-cis-dolichol + GDP + H(+) [RHEA:29515]
  an alpha-D-Man-(1->3)-beta-D-Man-(1->4)-beta-D-GlcNAc-(1->4)-alpha-D-GlcNAc-diphospho-di-trans,poly-cis-dolichol + GDP-alpha-D-mannose = an alpha-D-Man-(1->3)-[alpha-D-Man-(1->6)]-beta-D-Man-(1->4)-beta-D-GlcNAc-(1->4)-alpha-D-GlcNAc-diphospho-di-trans,poly-cis-dolichol + GDP + H(+) [RHEA:29519]
Member: GDP-Man:Man3GlcNAc2-PP-dolichol alpha-1,2-mannosyltransferase (EC 2.4.1.131). Genes: Bo4g025420 (A0A0D3BQB4)
  an alpha-D-Man-(1->3)-[alpha-D-Man-(1->6)]-beta-D-Man-(1->4)-beta-D-GlcNAc-(1->4)-alpha-D-GlcNAc-diphospho-di-trans,poly-cis-dolichol + 2 GDP-alpha-D-mannose = an alpha-D-Man-(1->2)-alpha-D-Man-(1->2)-alpha-D-Man-(1->3)-[alpha-D-Man-(1->6)]-beta-D-Man-(1->4)-beta-D-GlcNAc-(1->4)-alpha-D-GlcNAc-diphospho-di-trans,poly-cis-dolichol + 2 GDP + 2 H(+) [RHEA:29523]
Member: ditrans,polycis-polyprenyl diphosphate synthase [(2E,6E)-farnesyl diphosphate specific] (EC 2.5.1.87). Genes: Bo5g014990 (A0A0D3C9D4)
  n isopentenyl diphosphate + (2E,6E)-farnesyl diphosphate = a di-trans,poly-cis-polyprenyl diphosphate + n diphosphate [RHEA:53008]
Other members. Genes: Bo01417s010 (A0A0D2ZUY2), Bo11826s010 (A0A0D2ZZ85), Bo1g010680 (A0A0D3A2P3), Bo1g023800 (A0A0D3A4R1), Bo1g023900 (A0A0D3A4S1), Bo1g147500 (A0A0D3AF69), Bo1g148940 (A0A0D3AFB4), Bo1g152160 (A0A0D3AFN8), Bo27276s010 (A0A0D3AH45), Bo2g028370 (A0A0D3AL63), Bo2g028380 (A0A0D3AL64), Bo2g045890 (A0A0D3AMH8), Bo2g134530 (A0A0D3AVA3), Bo2g158820 (A0A0D3AXP8), Bo3g015540 (A0A0D3B273), Bo3g019280 (A0A0D3B2Z8), Bo3g041720 (A0A0D3B7E9), Bo3g064270 (A0A0D3BAR5), Bo3g066510 (A0A0D3BBD9), Bo3g091400 (A0A0D3BDZ4), Bo3g091410 (A0A0D3BDZ5), Bo3g093540 (A0A0D3BEA9), Bo3g107370 (A0A0D3BFQ1), Bo3g135940 (A0A0D3BHX9), Bo4g023930 (A0A0D3BPW5), Bo4g045960 (A0A0D3BST0), Bo4g111470 (A0A0D3BXD1), Bo4g137220 (A0A0D3BZM4), Bo4g160000 (A0A0D3C266), Bo5g005290 (A0A0D3C7R0), Bo5g022240 (A0A0D3CAW0), Bo5g035080 (A0A0D3CCA2), Bo5g041470 (A0A0D3CCZ5), Bo5g048800 (A0A0D3CDN3), Bo5g049460 (A0A0D3CDU9), Bo5g086740 (A0A0D3CGK4), Bo5g089430 (A0A0D3CGS5), Bo5g115310 (A0A0D3CII3), Bo5g115320 (A0A0D3CII4), Bo5g127570 (A0A0D3CK16), Bo5g136400 (A0A0D3CL54), Bo6g010950 (A0A0D3CP32), Bo6g018510 (A0A0D3CPJ4), Bo6g029450 (A0A0D3CQE6), Bo6g084930 (A0A0D3CWC9), Bo6g086800 (A0A0D3CWL7), Bo6g114510 (A0A0D3D004), Bo6g118990 (A0A0D3D0Q4), Bo6g120430 (A0A0D3D148), Bo6g121500 (A0A0D3D1F5), Bo7g014270 (A0A0D3D3C7), Bo7g018580 (A0A0D3D3R1), Bo7g054210 (A0A0D3D6U9), Bo7g054580 (A0A0D3D6Y6), Bo7g060060 (A0A0D3D7N7), Bo7g064660 (A0A0D3D8E9), Bo7g078690 (A0A0D3DA60), Bo7g111190 (A0A0D3DGC0), Bo8g011230 (A0A0D3DJH2), Bo8g051520 (A0A0D3DN29), Bo8g061380 (A0A0D3DP71), Bo8g066860 (A0A0D3DPX2), Bo8g071250 (A0A0D3DQW2), Bo8g076230 (A0A0D3DR64), Bo8g091580 (A0A0D3DTV5), Bo8g099240 (A0A0D3DVH3), Bo9g021750 (A0A0D3E2M6), Bo9g024130 (A0A0D3E315), Bo9g024140 (A0A0D3E316), Bo9g111120 (A0A0D3EAM5), Bo9g135560 (A0A0D3ECI7), Bo9g135610 (A0A0D3ECJ2), Bo9g143630 (A0A0D3ED50)
